MapMan bin: Protein modification > lipidation > glycophosphatidylinositol (GPI) anchor addition > GPI pre-assembly > GPI N-acetylglucosamine transferase complex > component PIG-C
Species: Populus trichocarpa
Database: MapMan bin assignment (PLAZA 5.0)
Identifier: 18.3.4.1.1.2
Parent bin: Protein modification > lipidation > glycophosphatidylinositol (GPI) anchor addition > GPI pre-assembly > GPI N-acetylglucosamine transferase complex

Genes assigned to this bin (2):
- LOC18094649 (phosphatidylinositol N-acetylglucosaminyltransferase subunit C)
- LOC7471613 (phosphatidylinositol N-acetylglucosaminyltransferase subunit C)
